Organism: Cucumis melo. Proteins placed by automatic annotation (unreviewed entries).

Member: 15-cis-phytoene desaturase (EC 1.3.5.5). Genes: pds (R4JHG2), LOC103494596 (A0A1S3BYZ6)
  2 a plastoquinone + 15-cis-phytoene = 9,9',15-tri-cis-zeta-carotene + 2 a plastoquinol [RHEA:30287]
Member: prolycopene isomerase (EC 5.2.1.13). Genes: CISO (T1RR66), LOC103486713 (A0A1S3B6H3)
  7,7',9,9'-tetra-cis-lycopene = all-trans-lycopene [RHEA:30971]
Other members. Genes: LOC103494596 (A0A1S2X8W6)

Pathway: lycopene biosynthesis (carotenoid biosynthesis) in Cucumis melo.
